Organism: Steroidobacter denitrificans. Proteins placed by automatic annotation (unreviewed entries).

Sub-pathway: phenylpyruvate from prephenate
Step 1 of 1: prephenate dehydratase (EC 4.2.1.51); chorismate mutase (EC 5.4.99.5). Genes: ACG33_07095 (A0A127F8V8)
  prephenate + H(+) = 3-phenylpyruvate + CO2 + H2O [RHEA:21648]
  chorismate = prephenate [RHEA:13897]

Pathway: L-phenylalanine biosynthesis (amino-acid biosynthesis) in Steroidobacter denitrificans.
